One subsystem of Gut microbiome atlas model msp_1273, a genome-scale metabolic model of unclassified Bacteroidales (metagenomic species pangenome msp_1273): 3 reactions.
The model file names no subsystems; reactions are grouped by the subsystem or pathway that their identifiers have in BiGG, VMH, KEGG or MetaCyc, so a group may be only a fragment of its pathway.

1. D-Mannose 6-phosphate 1,6-phosphomutase, EC 5.4.2.8
   D-mannose-6-phosphate <-> D-Mannose1-phosphate  (cytosol)

2. GTP:alpha-D-mannose-1-phosphate guanylyltransferase, EC 2.7.7.13
   GTP + D-Mannose1-phosphate <-> PPi + GDP-mannose  (cytosol)

3. D-Fructose 1-phosphate D-glyceraldehyde-3-phosphate-lyase, EC 4.1.2.13
   D-fructose-1-phosphate -> Glycerone-phosphate + D-Glyceraldehyde  (cytosol)

Subsystem: Fructose and mannose metabolism